NAD biosynthesis in Desulfonema limicola 5ac10

Genome GCF_017377355.1 (Thermodesulfobacteriota); 6 of 9 orthologous groups present.

- NadB, Aspartate oxidase (COG0029; EC 1.4.3.16): dnl_RS01830 (WP_207690075.1, 546 aa)
  L-aspartate + O2 = iminosuccinate + H2O2
- NadC, Nicotinate-nucleotide pyrophosphorylase (COG0157; EC 2.4.2.19): dnl_RS27900 (WP_207689488.1, 276 aa)
  nicotinate beta-D-ribonucleotide + CO2 + diphosphate = quinolinate + 5-phospho-alpha-D-ribose 1-diphosphate + 2 H(+)
- PncB, Nicotinate phosphoribosyltransferase (COG1488; EC 6.3.4.21): dnl_RS15755 (WP_207687198.1, 393 aa)
  5-phospho-alpha-D-ribose 1-diphosphate + nicotinate + ATP + H2O = nicotinate beta-D-ribonucleotide + ADP + phosphate + diphosphate
- NadD, Nicotinate mononucleotide adenylyltransferase (COG1057; EC 2.7.7.18): dnl_RS15760 (WP_207687199.1, 347 aa)
  nicotinate beta-D-ribonucleotide + ATP + H(+) = deamido-NAD(+) + diphosphate
- NadE, NAD+ synthase (COG0171; EC 6.3.1.5): dnl_RS01160 (WP_207689951.1, 687 aa)
  deamido-NAD(+) + NH4(+) + ATP = AMP + diphosphate + NAD(+) + H(+)
- PncC, Nicotinamide mononucleotide deamidase (COG1546; EC 3.5.1.42): dnl_RS16355 (WP_207687315.1, 413 aa)
  beta-nicotinamide D-ribonucleotide + H2O = nicotinate beta-D-ribonucleotide + NH4(+)
Not found in this genome: NadA (COG0379), NadR (COG1056), NadR3 (COG3172)
